Organism: Zea mays P39
Source: MaizeGDB_E2P2_P39 E2P2 pathway table (computationally predicted pathway/genome database)

Steps:
1. feruloyl-CoA + 16-hydroxypalmitate => coenzyme A + 16-feruloyloxypalmitate (EC 2.3.1.188)
   enzyme: omega-hydroxypalmitate O-feruloyl transferase, encoded by Zm00040ab029360, Zm00040ab156650, Zm00040ab238330, Zm00040ab387690, Zm00040ab390340, Zm00040ab445420, Zm00040ab449270, Zm00040ab449280

Genes (8): Zm00040ab029360, Zm00040ab156650, Zm00040ab238330, Zm00040ab387690, Zm00040ab390340, Zm00040ab445420, Zm00040ab449270, Zm00040ab449280

The pathway described above is: esterified suberin biosynthesis

Identifier: PWY-7120
Pathway class: Metabolic Clusters; Plant Cell Structures
Linked pathways: 16-hydroxypalmitate -> suberin monomers biosynthesis
Evidence in the reference record: experimental
References: PMID 19759341, 19846769, 17259262

Summary (from the reference record of this pathway):
Suberin is a polymeric plant cell wall constituent mainly found in the epidermal tissues of underground plant parts. Suberin consists of two domains, a polyaromatic and a polyaliphatic domain. The polyaromatics are predominately located within the primary cell wall, and the polyaliphatics are located between the primary cell wall and the plasmalemma. The two domains are supposed to be cross-linked. Esterification of the different aliphatic monomers to the aromatic components and glycerol may be an important means of achieving the cross-linking that is required to form a protective hydrophobic polymeric matrix [PMID 19846769].
